PpGpp biosynthesis in Nesterenkonia sedimenti

Class: Purine metabolism. Proteins placed by automatic annotation (unreviewed entries).

Sub-pathway: ppGpp from GTP
Step 1 of 2: GTP diphosphokinase (EC 2.7.6.5). Genes: HGQ17_01665 (A0A7X8THP1)
  GTP + ATP = guanosine 3'-diphosphate 5'-triphosphate + AMP [RHEA:22088]
